A KEGG organism pathway
Organism: Hippocampus comes (tiger tail seahorse) (Eukaryotes > Animals > Fishes > other Teleostei)
Projected from a reference pathway through KEGG orthologs, so not all of it need apply to this organism.

## Reaction sequence 1
Step 1: [Protein]-L-serine => (Xyl)1 (Ser)1. UDP-D-xylose + [Protein]-L-serine <=> UDP + G00154 (R05925, EC 2.4.2.26). Catalysed by protein xylosyltransferase: xylt2 (109514914), xylt1 (109527511), 109527787.
Step 2: (Xyl)1 (Ser)1 => (Gal)1 (Xyl)1 (Ser)1. UDP-D-galactose + G00154 <=> UDP + G00155 (R05926, EC 2.4.1.133). Catalysed by xylosylprotein 4-beta-galactosyltransferase: b4galt7 (109516649).
Step 3: (Gal)1 (Xyl)1 (Ser)1 => (Gal)2 (Xyl)1 (Ser)1. UDP-D-galactose + G00155 <=> UDP + G00156 (R05927, EC 2.4.1.134). Catalysed by galactosylxylosylprotein 3-beta-galactosyltransferase: b3galt6 (109522223).
Step 4: (Gal)2 (Xyl)1 (Ser)1 => (Gal)2 (GlcA)1 (Xyl)1 (Ser)1. UDP-D-glucuronate + G00156 <=> UDP + G00157 (R05928, EC 2.4.1.135). Catalysed by galactosylgalactosylxylosylprotein 3-beta-glucuronosyltransferase 3: b3gat3 (109515067).

## Reaction sequence 2
Step 1: (Gal)2 (GlcA)1 (Xyl)1 (Ser)1 => (Gal)2 (GalNAc)1 (GlcA)1 (Xyl)1 (Ser)1. UDP-N-acetyl-D-galactosamine + G00157 <=> UDP + G00158 (R05929, EC 2.4.1.174). Catalysed by chondroitin sulfate N-acetylgalactosaminyltransferase 1/2: csgalnact2 (109523133), 109525674, csgalnact1a (109527907).
Step 2: (Gal)2 (GalNAc)1 (GlcA)1 (Xyl)1 (Ser)1 => (Gal)2 (GalNAc)1 (GlcA)2 (Xyl)1 (Ser)1. UDP-D-glucuronate + G00158 <=> UDP + G00159 (R05931, EC 2.4.1.226). Catalysed by chondroitin polymerizing factor: chpfa (109523378); chondroitin polymerizing factor 2: chpf2 (109521814); chondroitin sulfate synthase: chsy1 (109529799), 109530796.
Step 3: (Gal)2 (GalNAc)1 (GlcA)2 (Xyl)1 (Ser)1 => (Gal)2 (GalNAc)2 (GlcA)2 (Xyl)1 (Ser)1. UDP-N-acetyl-D-galactosamine + G00159 <=> UDP + G00160 (R05932, EC 2.4.1.175). Catalysed by chondroitin polymerizing factor: chpfa; chondroitin sulfate synthase: chsy1, 109530796.

## Further reactions
Chondroitin <=> Dermatan (R04104, EC 5.1.3.19). Catalysed by chondroitin-glucuronate 5-epimerase: dse (109509248), dselb (109518996).

## Other genes on the map
chst14 (109509816): carbohydrate sulfotransferase 14 [K08105; EC 2.8.2.35]
chst3a (109509946): chondroitin 6-sulfotransferase 3 [K01020; EC 2.8.2.17]
109510229: N-acetylgalactosamine 4-sulfate 6-O-sulfotransferase [K08106; EC 2.8.2.33]
109511385: chondroitin 4-sulfotransferase 12 [K04742; EC 2.8.2.5]
109511828: chondroitin 4-sulfotransferase 11 [K01017; EC 2.8.2.5]
chst15 (109513397): carbohydrate sulfotransferase 15 [K08106; EC 2.8.2.33]
chst11 (109513626): carbohydrate sulfotransferase 11 isoform X1 [K01017; EC 2.8.2.5]
chst12a (109520285): chondroitin 4-sulfotransferase 12 [K04742; EC 2.8.2.5]
109521587: chondroitin 4-sulfotransferase 11 [K01017; EC 2.8.2.5]
chst3b (109524011): chondroitin 6-sulfotransferase 3 [K01020; EC 2.8.2.17]
ust (109528024): uronyl 2-sulfotransferase [K03193; EC 2.8.2.-]
chst14 (109531938): dermatan 4-sulfotransferase 1 [K08105; EC 2.8.2.35]
chst7 (109532278): carbohydrate sulfotransferase 7 [K04743; EC 2.8.2.17]

## Compounds on the reference map, across all species
3'-Phosphoadenylyl sulfate; Adenosine 3',5'-bisphosphate; Chondroitin; Dermatan; [Protein]-L-serine; (Xyl)1 (Ser)1; (Gal)1 (Xyl)1 (Ser)1; (Gal)2 (Xyl)1 (Ser)1; (Gal)2 (GlcA)1 (Xyl)1 (Ser)1; (Gal)2 (GalNAc)1 (GlcA)1 (Xyl)1 (Ser)1; (Gal)2 (GalNAc)1 (GlcA)2 (Xyl)1 (Ser)1; (Gal)2 (GalNAc)2 (GlcA)2 (Xyl)1 (Ser)1

The pathway described above: Glycosaminoglycan biosynthesis - chondroitin sulfate / dermatan sulfate - Hippocampus comes (tiger tail seahorse)
KEGG pathway hcq00532
Class: Metabolism > Glycan biosynthesis and metabolism

Glycosaminoglycans (GAGs) are linear polysaccharide chains consisting of repeating disaccharide units and form proteglycans by covalently attaching to their core proteins. Chondroitin sulfate (CS) is a glycosaminoglycan with the disaccharide unit of beta-D-galactosamine (GalNAc) and beta-D-glucuronic acid (GlcA), and often modified with ester-linked sulfate at certain positions. Dermatan sulfate (DS) is a modified form of CS, in which a portion of D-glucuronate residues is epimerized to L-iduronates (IdoA). CS and DS are linked to serine residues in core proteins via a linkage tetrasaccharide formed by the transfer of xylose and three more residues. The assembly process of CS is initiated by transferring GalNAc residue to the linkage tetrasaccharide. The polymerization is catalyzed by bifunctional enzymes (chondroitin synthases) possessing both beta 1,3 glucuronosyltransferase and beta 1,4 N-acetylgalactosaminyltransferase activities. Chondroitin polymerization also requires the action of the chondroitin polymerizing factor. There are various O-sulfation patterns in CS and DS, where 4-O sulfation and 6-O sulfation of GalNAc and 2-O-sulfation of the uronic acids (GlcA / IdoA) are mainly found.

## Modules complete in this genome
Glycosaminoglycan biosynthesis, linkage tetrasaccharide (M00057)
Glycosaminoglycan biosynthesis, chondroitin sulfate backbone (M00058)

## Related pathways
Glycosaminoglycan degradation
